L-leucine biosynthesis in Treponema brennaborense DSM 12168

Class: Amino-acid biosynthesis. Proteins placed by automatic annotation (unreviewed entries).

Sub-pathway: L-leucine from 3-methyl-2-oxobutanoate
Step 1 of 4: 2-isopropylmalate synthase (EC 2.3.3.13). Genes: leuA (Trebr_1476, F4LNR5)
  3-methyl-2-oxobutanoate + acetyl-CoA + H2O = (2S)-2-isopropylmalate + CoA + H(+) [RHEA:21524]
Step 3 of 4: 3-isopropylmalate dehydrogenase (EC 1.1.1.85). Genes: leuB (Trebr_2045, F4LJT0)
  (2R,3S)-3-isopropylmalate + NAD(+) = 4-methyl-2-oxopentanoate + CO2 + NADH [RHEA:32271]
Step 4 of 4: branched-chain-amino-acid transaminase (EC 2.6.1.42). Genes: Trebr_0863 (F4LJ42)
  L-leucine + 2-oxoglutarate = 4-methyl-2-oxopentanoate + L-glutamate [RHEA:18321]
  L-isoleucine + 2-oxoglutarate = (S)-3-methyl-2-oxopentanoate + L-glutamate [RHEA:24801]
  L-valine + 2-oxoglutarate = 3-methyl-2-oxobutanoate + L-glutamate [RHEA:24813]
